Nitrate reduction (assimilation) in Urbifossiella limnaea

Class: Nitrogen metabolism. Proteins placed by automatic annotation (unreviewed entries).

Other members. Genes: nasD_1 (ETAA1_40010, A0A517XWZ4)
